MapMan bin: Photosynthesis > calvin cycle > fructose-1,6-bisphosphatase
Species: Tripterygium wilfordii
Database: MapMan bin assignment (PLAZA 5.0)
Identifier: 1.2.6
Parent bin: Photosynthesis > calvin cycle

Genes assigned to this bin (2):
- TWI77G0620
- TWI74G0747
